Protein translocation > peroxisome > importomer translocation system > receptor polyubiquitination system > component Pex10
Anthoceros agrestis, MapMan bin assignment (PLAZA 5.0)

Identifier: 23.4.1.4.2
Parent bin: Protein translocation > peroxisome > importomer translocation system > receptor polyubiquitination system

Genes assigned to this bin (1):
- AagrBONN_evm.TU.Sc2ySwM_117.3066
